Fatty acid activation in Cellulomonas iranensis NBRC 101100 JCM 18110
Subsystem of EMBL GEMs Cellulomonas iranensis NBRC 101100 JCM 18110, a genome-scale metabolic model of Cellulomonas iranensis NBRC 101100 JCM 18110. It holds 3 reactions and 3 genes.
The model file names no subsystems; reactions are grouped by the subsystem or pathway that their identifiers have in BiGG, VMH, KEGG or MetaCyc, so a group may be only a fragment of its pathway.

reaction | equation | compartment | EC | gene rule | PMID
FACOAL160: Fatty acid  CoA ligase  hexadecanoate | ATP + CoA + Hexadecanoate (n-C16:0) => AMP + Palmitoyl-CoA (n-C16:0CoA) + Diphosphate | cytosol | 6.2.1.3 | WP_046527896.1 or WP_046528052.1 or WP_070320058.1 | -
FACOAL161: Fatty acid  CoA ligase  hexadecenoate | ATP + CoA + Hexadecenoate (n-C16:1) => AMP + Hexadecenoyl-CoA (n-C16:1CoA) + Diphosphate | cytosol | - | WP_046527896.1 | -
FACOAL181: Fatty acid  CoA ligase  octadecenoate | ATP + CoA + Octadecenoate (n-C18:1) => AMP + Octadecenoyl-CoA (n-C18:1CoA) + Diphosphate | cytosol | - | WP_046527896.1 | -